A KEGG organism pathway
Organism: Flavobacterium cyclinae (Prokaryotes > Bacteria > Bacteroidota > Flavobacterium)
Projected from a reference pathway through KEGG orthologs, so not all of it need apply to this organism.

Reaction sequence 1
1. UMP <=> UDP. ATP + UMP <=> ADP + UDP (R00158, EC 2.7.4.22). Catalysed by uridylate kinase: pyrH (LOS86_01435).
2. UDP <=> UTP. ATP + UDP <=> ADP + UTP (R00156, EC 2.7.4.6). Catalysed by nucleoside-diphosphate kinase: LOS86_10005.
3. UTP => CTP. ATP + UTP + Ammonia <=> ADP + Orthophosphate + CTP (R00571, EC 6.3.4.2). Catalysed by CTP synthase: LOS86_09560. Alternatively: ATP + UTP + L-Glutamine + H2O <=> ADP + Orthophosphate + CTP + L-Glutamate (R00573, EC 6.3.4.2). Catalysed by CTP synthase: LOS86_09560.
4. CTP <=> CDP. ATP + CDP <=> ADP + CTP (R00570, EC 2.7.4.6). Catalysed by nucleoside-diphosphate kinase: LOS86_10005.

Reaction sequence 2
1. ADP => dADP. dADP + Thioredoxin disulfide + H2O <=> Thioredoxin + ADP (R02017, EC 1.17.4.1). Catalysed by ribonucleoside-diphosphate reductase alpha chain: LOS86_12755; ribonucleoside-diphosphate reductase beta chain: LOS86_12760.
2. dADP => dATP. ATP + dADP <=> ADP + dATP (R01137, EC 2.7.4.6). Catalysed by nucleoside-diphosphate kinase: LOS86_10005.
3. New starting compound: GDP => dGDP. dGDP + Thioredoxin disulfide + H2O <=> GDP + Thioredoxin (R02019, EC 1.17.4.1). Catalysed by ribonucleoside-diphosphate reductase alpha chain: LOS86_12755; ribonucleoside-diphosphate reductase beta chain: LOS86_12760.
4. dGDP => dGTP. ATP + dGDP <=> ADP + dGTP (R01857, EC 2.7.4.6). Catalysed by nucleoside-diphosphate kinase: LOS86_10005.
5. New starting compound: CDP => dCDP. dCDP + Thioredoxin disulfide + H2O <=> Thioredoxin + CDP (R02024, EC 1.17.4.1). Catalysed by ribonucleoside-diphosphate reductase alpha chain: LOS86_12755; ribonucleoside-diphosphate reductase beta chain: LOS86_12760.
6. dCDP <=> dCTP. ATP + dCDP <=> ADP + dCTP (R02326, EC 2.7.4.6). Catalysed by nucleoside-diphosphate kinase: LOS86_10005.
7. New starting compound: UDP => dUDP. dUDP + Thioredoxin disulfide + H2O <=> Thioredoxin + UDP (R02018, EC 1.17.4.1). Catalysed by ribonucleoside-diphosphate reductase alpha chain: LOS86_12755; ribonucleoside-diphosphate reductase beta chain: LOS86_12760.
8. dUDP <=> dUTP. ATP + dUDP <=> ADP + dUTP (R02331, EC 2.7.4.6). Catalysed by nucleoside-diphosphate kinase: LOS86_10005.

Reaction sequence 3
1. L-Glutamine => Carbamoyl phosphate. 2 ATP + L-Glutamine + HCO3- + H2O <=> 2 ADP + Orthophosphate + L-Glutamate + Carbamoyl phosphate (R00575, EC 6.3.5.5). Catalysed by carbamoyl-phosphate synthase large subunit: carB (LOS86_04470); carbamoyl-phosphate synthase small subunit: carA (LOS86_11475).
2. Carbamoyl phosphate => N-Carbamoyl-L-aspartate. Carbamoyl phosphate + L-Aspartate <=> Orthophosphate + N-Carbamoyl-L-aspartate (R01397, EC 2.1.3.2). Catalysed by aspartate carbamoyltransferase catalytic subunit: LOS86_05850.
3. N-Carbamoyl-L-aspartate <=> (S)-Dihydroorotate. (S)-Dihydroorotate + H2O <=> N-Carbamoyl-L-aspartate (R01993, EC 3.5.2.3). Catalysed by dihydroorotase: LOS86_08610, LOS86_01525.
4. (S)-Dihydroorotate <=> Orotate. (S)-Dihydroorotate + Quinone <=> Orotate + Hydroquinone (R01868, EC 1.3.5.2). Catalysed by dihydroorotate dehydrogenase: LOS86_05045.
5. Orotate + 5-Phospho-alpha-D-ribose 1-diphosphate <=> Orotidine 5'-phosphate. Orotidine 5'-phosphate + Diphosphate <=> Orotate + 5-Phospho-alpha-D-ribose 1-diphosphate (R01870, EC 2.4.2.10). Catalysed by orotate phosphoribosyltransferase: pyrE (LOS86_05195).
6. Orotidine 5'-phosphate => UMP. Orotidine 5'-phosphate <=> UMP + CO2 (R00965, EC 4.1.1.23). Catalysed by orotidine-5'-phosphate decarboxylase: pyrF (LOS86_04910).

Reaction sequence 4 (genes listed for only part of it)
1. UDP => dUDP. Reaction R02018 (LOS86_12755, LOS86_12760), as in step 7 of reaction sequence 2.
2. dUDP <=> dUTP. Reaction R02331 (LOS86_10005), as in step 8 of reaction sequence 2.
3. dUTP => dUMP. dUTP + H2O <=> dUMP + Diphosphate (R02100, EC 3.6.1.23). Catalysed by dUTP diphosphatase: dut (LOS86_01025).
4. dUMP => dTMP. dUMP + 5,10-Methylenetetrahydrofolate <=> Dihydrofolate + dTMP (R02101, EC 2.1.1.45). Catalysed by thymidylate synthase: LOS86_12285.
5. dTMP => dTDP. Reaction R02094. No gene is listed for this step.
6. dTDP <=> dTTP. ATP + dTDP <=> ADP + dTTP (R02093, EC 2.7.4.6). Catalysed by nucleoside-diphosphate kinase: LOS86_10005.

Further reactions
* Uracil => UMP. UMP + Diphosphate <=> Uracil + 5-Phospho-alpha-D-ribose 1-diphosphate (R00966, EC 2.4.2.9). Catalysed by uracil phosphoribosyltransferase: upp (LOS86_00455); pyrimidine operon attenuation protein / uracil phosphoribosyltransferase: LOS86_09675, pyrR (LOS86_05845).
* UMP => Uridine. UMP + H2O <=> Uridine + Orthophosphate (R00963, EC 3.1.3.5). Catalysed by 5'-nucleotidase: LOS86_09250; 5'/3'-nucleotidase: surE (LOS86_12390).
* Uridine => UMP. ATP + Uridine <=> ADP + UMP (R00964, EC 2.7.1.48). Catalysed by uridine kinase: udk (LOS86_03855).
* Uridine => UMP. UTP + Uridine <=> UDP + UMP (R00967). Catalysed by uridine kinase: udk.
* Uridine => UMP. GTP + Uridine <=> GDP + UMP (R00968, EC 2.7.1.48). Catalysed by uridine kinase: udk.
* Uridine => UMP. ITP + Uridine <=> IDP + UMP (R00970). Catalysed by uridine kinase: udk.
* Uridine <=> Uracil. Uridine + Orthophosphate <=> Uracil + alpha-D-Ribose 1-phosphate (R01876, EC 2.4.2.3). Catalysed by uridine phosphorylase: LOS86_08010.
* Uridine => UMP. dGTP + Uridine <=> dGDP + UMP (R01880). Catalysed by uridine kinase: udk.
* Uridine => UMP. dTTP + Uridine <=> dTDP + UMP (R02097). Catalysed by uridine kinase: udk.
* Uridine => UMP. dCTP + Uridine <=> dCDP + UMP (R02327). Catalysed by uridine kinase: udk.
* Uridine => UMP. dUTP + Uridine <=> dUDP + UMP (R02332). Catalysed by uridine kinase: udk.
* dUMP => Deoxyuridine. dUMP + H2O <=> Deoxyuridine + Orthophosphate (R02102, EC 3.1.3.5). Catalysed by 5'-nucleotidase: LOS86_09250; 5'/3'-nucleotidase: surE.
* Deoxyuridine => dUMP. ATP + Deoxyuridine <=> ADP + dUMP (R02099, EC 2.7.1.21). Catalysed by thymidine kinase: LOS86_12900.
* Deoxyuridine <=> Uracil. Deoxyuridine + Orthophosphate <=> Uracil + 2-Deoxy-D-ribose 1-phosphate (R02484, EC 2.4.2.3). Catalysed by uridine phosphorylase: LOS86_08010.
* dTMP => Thymidine. dTMP + H2O <=> Thymidine + Orthophosphate (R01569, EC 3.1.3.5). Catalysed by 5'-nucleotidase: LOS86_09250; 5'/3'-nucleotidase: surE.
* Thymidine => dTMP. ATP + Thymidine <=> ADP + dTMP (R01567, EC 2.7.1.21). Catalysed by thymidine kinase: LOS86_12900.
* dTTP => dTMP. dTTP + H2O <=> dTMP + Diphosphate (R11323, EC 3.6.1.-). Catalysed by nucleoside triphosphate pyrophosphatase: LOS86_05990.
* UTP => UMP. UTP + H2O <=> UMP + Diphosphate (R00662, EC 3.6.1.-). Catalysed by nucleoside triphosphate pyrophosphatase: LOS86_05990.
* UTP => dUTP. UTP + Formate <=> dUTP + CO2 + H2O (R11635, EC 1.1.98.6). Catalysed by ribonucleoside-triphosphate reductase (formate): LOS86_03365.
* CTP => CMP. CTP + H2O <=> CMP + Diphosphate (R00515, EC 3.6.1.-). Catalysed by nucleoside triphosphate pyrophosphatase: LOS86_05990.
* Cytidine => CMP. ATP + Cytidine <=> ADP + CMP (R00513, EC 2.7.1.48). Catalysed by uridine kinase: udk.
* CMP => Cytidine. CMP + H2O <=> Cytidine + Orthophosphate (R00511, EC 3.1.3.5). Catalysed by 5'-nucleotidase: LOS86_09250; 5'/3'-nucleotidase: surE.
* Cytidine => CMP. UTP + Cytidine <=> UDP + CMP (R00516). Catalysed by uridine kinase: udk.
* CMP <=> CDP. ATP + CMP <=> ADP + CDP (R00512, EC 2.7.4.25). Catalysed by CMP/dCMP kinase: cmk (LOS86_05275).
* dCMP => dUMP. dCMP + H2O <=> dUMP + Ammonia (R01663, EC 3.5.4.12). Catalysed by dCMP deaminase: LOS86_12795.
* dCMP => Deoxycytidine. dCMP + H2O <=> Deoxycytidine + Orthophosphate (R01664, EC 3.1.3.5). Catalysed by 5'-nucleotidase: LOS86_09250; 5'/3'-nucleotidase: surE.
* Deoxycytidine => dCMP. ATP + Deoxycytidine <=> ADP + dCMP (R01666, EC 2.7.1.74). Catalysed by deoxyadenosine/deoxycytidine kinase: LOS86_12210.
* dCMP <=> dCDP. ATP + dCMP <=> ADP + dCDP (R01665, EC 2.7.4.25). Catalysed by CMP/dCMP kinase: cmk.
* 2'-Deoxy-5-hydroxymethylcytidine-5'-diphosphate => 2'-Deoxy-5-hydroxymethylcytidine-5'-triphosphate. 2'-Deoxy-5-hydroxymethylcytidine-5'-diphosphate + ATP <=> 2'-Deoxy-5-hydroxymethylcytidine-5'-triphosphate + ADP (R00139, EC 2.7.4.6). Catalysed by nucleoside-diphosphate kinase: LOS86_10005.
* Deoxycytidine => Deoxyuridine. Deoxycytidine + H2O <=> Deoxyuridine + Ammonia (R02485, EC 3.5.4.5). Catalysed by cytidine deaminase: cdd (LOS86_11875).
* Cytidine => CMP. GTP + Cytidine <=> GDP + CMP (R00517, EC 2.7.1.48). Catalysed by uridine kinase: udk.
* Cytidine => CMP. dATP + Cytidine <=> dADP + CMP (R01548). Catalysed by uridine kinase: udk.
* Cytidine => Uridine. Cytidine + H2O <=> Uridine + Ammonia (R01878, EC 3.5.4.5). Catalysed by cytidine deaminase: cdd.
* Cytidine => CMP. dGTP + Cytidine <=> dGDP + CMP (R02091). Catalysed by uridine kinase: udk.
* Cytidine => CMP. dCTP + Cytidine <=> dCDP + CMP (R02371). Catalysed by uridine kinase: udk.
* Cytidine => CMP. dUTP + Cytidine <=> dUDP + CMP (R02372). Catalysed by uridine kinase: udk.
* CTP => dCTP. CTP + Formate <=> dCTP + CO2 + H2O (R11636, EC 1.1.98.6). Catalysed by ribonucleoside-triphosphate reductase (formate): LOS86_03365.
* 3'-UMP => Uridine. 3'-UMP + H2O <=> Uridine + Orthophosphate (R01877, EC 3.1.3.6). Catalysed by 5'/3'-nucleotidase: surE.
* 3'-CMP => Cytidine. 3'-CMP + H2O <=> Cytidine + Orthophosphate (R02370, EC 3.1.3.6). Catalysed by 5'/3'-nucleotidase: surE.

The pathway described above: Pyrimidine metabolism - Flavobacterium cyclinae
KEGG pathway fcc00240
Class: Metabolism > Nucleotide metabolism

Modules complete in this genome
* Pyrimidine ribonucleotide biosynthesis, UMP => UDP/UTP,CDP/CTP (M00052)
* Deoxyribonucleotide biosynthesis, ADP/GDP/CDP/UDP => dATP/dGTP/dCTP/dUTP (M00053)
